L-arginine biosynthesis in Flavobacterium branchiophilum FL-15

Class: Amino-acid biosynthesis. Proteins placed by automatic annotation (unreviewed entries).

Sub-pathway: N(2)-acetyl-L-ornithine from L-glutamate
Step 2 of 4: acetylglutamate kinase (EC 2.7.2.8). Genes: argB (FBFL15_2070, G2Z7V6)
  N-acetyl-L-glutamate + ATP = N-acetyl-L-glutamyl 5-phosphate + ADP [RHEA:14629]
Step 3 of 4: N-acetyl-gamma-glutamyl-phosphate reductase (EC 1.2.1.38). Genes: argC (FBFL15_2065, G2Z2D5)
  N-acetyl-L-glutamate 5-semialdehyde + phosphate + NADP(+) = N-acetyl-L-glutamyl 5-phosphate + NADPH + H(+) [RHEA:21588]

Sub-pathway: carbamoyl phosphate from bicarbonate
Step 1 of 1: carbamoyl-phosphate synthase (glutamine-hydrolyzing) (EC 6.3.5.5). Genes: carA (FBFL15_2543, G2Z077)
  hydrogencarbonate + L-glutamine + 2 ATP + H2O = carbamoyl phosphate + L-glutamate + 2 ADP + phosphate + 2 H(+) [RHEA:18633]
  L-glutamine + H2O = L-glutamate + NH4(+) [RHEA:15889]

Sub-pathway: L-arginine from L-ornithine and carbamoyl phosphate
Step 3 of 3: argininosuccinate lyase (EC 4.3.2.1). Genes: argH (FBFL15_2072, G2Z2E1)
  2-(N(omega)-L-arginino)succinate = fumarate + L-arginine [RHEA:24020]

Not placed at a step:
Member: N-succinylornithine carbamoyltransferase (EC 2.1.3.11). Genes: argF (FBFL15_2069, G2Z2D9)
  N(2)-succinyl-L-ornithine + carbamoyl phosphate = N(2)-succinyl-L-citrulline + phosphate + H(+) [RHEA:25884]
Other members. Genes: argG (FBFL15_2064, G2Z7V5)
